A KEGG organism pathway
Organism: Hyphomicrobium nitrativorans (Prokaryotes > Bacteria > Alphaproteobacteria > Hyphomicrobium)
The steps and any description are KEGG's general ones. This genome's genes are matched to them by orthology.

Genes
W911_01850: DNA polymerase III subunit epsilon [K02342; EC 2.7.7.7]
W911_15910: DNA polymerase III subunit alpha [K02337; EC 2.7.7.7]
W911_16020: DNA polymerase III subunit gamma/tau [K02343; EC 2.7.7.7]
W911_11395: ATPase AAA [K02341; EC 2.7.7.7]
W911_02125: DNA polymerase III subunit delta [K02340; EC 2.7.7.7]
W911_02740: DNA polymerase III subunit chi [K02339; EC 2.7.7.7]
W911_00880: DNA polymerase III subunit beta [K02338; EC 2.7.7.7]
W911_11350: DNA helicase [K02314; EC 5.6.2.3]
W911_10565: DNA primase [K02316; EC 2.7.7.101]
W911_09965: single-stranded DNA-binding protein [K03111]
W911_05530: RNaseH ribonuclease [K03469; EC 3.1.26.4]
W911_06450: ribonuclease HII [K03470; EC 3.1.26.4]
W911_16335: NAD-dependent DNA ligase LigA [K01972; EC 6.5.1.2]

The pathway described above: DNA replication - Hyphomicrobium nitrativorans
KEGG pathway hni03030
Class: Genetic Information Processing > Replication and repair
